Organism: Mus musculus (translated from human by orthology)

Regulation collected from pathway and interaction resources:
1. Atp6ap1 (V-type proton ATPase subunit S1) acts on [this gene product] [ACSN, HINT; PMID 11226259, 11274345, 12533515, 14704854, 14747478, 15265686, 15618519, 17127310, 17884187, 18000759, 18497258, 18851840, 18953287, 19020754, 19151919, 19565474, 19853559, 20006983, 20093472, 20215527, 21087212, 21380625, 21796133, 22017973, 7641885, 8655584, 33065002, 33961781, 35271311, 35672408, 35994636]
2. Atp6ap2 (Renin receptor) acts on [this gene product] [ACSN, HINT; PMID 11226259, 11274345, 12533515, 14704854, 14747478, 15265686, 15618519, 17127310, 17884187, 18000759, 18497258, 18851840, 18953287, 19020754, 19151919, 19565474, 19853559, 20006983, 20093472, 20215527, 21087212, 21380625, 21796133, 22017973, 7641885, 8655584, 33065002, 33961781, 35271311, 35672408, 35994636]
3. Mark3 (MAP/microtubule affinity-regulating kinase 3) acts on [this gene product] [HPRD, PhosphoPoint, SPIKE; PMID 16169070]
4. Rnf182 (E3 ubiquitin-protein ligase RNF182) inhibits [this gene product] [Lit-BM-17, SIGNOR; PMID 18298843]
5. Binding partners, no direction known: Cers2 [HINT, HPRD, IntAct, Lit-BM-17, SPIKE; PMID 11543633, 33961781, 21988832, 16189514]; Eda [InnateDB, IntAct; PMID 25416956, 31515488]; Ergic3 [HINT, HuRI; PMID 36949045]; Msr1 [HuRI, InnateDB, IntAct; PMID 25416956, 32296183]; Retreg3 [HINT, HuRI, IntAct; PMID 33961781, 32296183]; Smim3 [HuRI, InnateDB, IntAct; PMID 25416956, 32296183]

Target: Atp6v0c
Identifier: P63082
Protein name: V-type proton ATPase 16 kDa proteolipid subunit c